EMBL GEMs Francisella halioticida DSM 23729: Cysteine Metabolism
Organism: Francisella halioticida DSM 23729
15 reactions and 12 genes.
The model file names no subsystems; reactions are grouped by the subsystem or pathway that their identifiers have in BiGG, VMH, KEGG or MetaCyc, so a group may be only a fragment of its pathway.

reaction | equation | compartment | EC | gene rule | PMID
AMPTASECG: Alanyl aminopeptidase (cys-gly) | Cys-Gly + H2O -> L-Cysteine + Glycine | cytosol | 3.4.13.18 | WP_088772103.1 or WP_088772308.1 or WP_088772377.1 or WP_088773397.1 | -
AHSERL4: Cysteine synthase  Thiosulfate | O-Acetyl-L-serine + Reduced thioredoxin + Thiosulfate <-> Acetate + L-Cysteine + H+ + Sulfite + Oxidized thioredoxin | cytosol | 2.5.1.47, 2.5.1.49, 4.2.99.8 | WP_088772039.1 | -
CYSDS: Cysteine Desulfhydrase | L-Cysteine + H2O -> Hydrogen sulfide + Ammonium + Pyruvate | cytosol | 4.4.1.8 | WP_088771710.1 | -
CYSS: Cysteine synthase | O-Acetyl-L-serine + Hydrogen sulfide -> Acetate + L-Cysteine + H+ | cytosol | 2.5.1.65 | WP_088772039.1 | -
CYSDSF: Cysteine desulfurase | L-Cysteine -> L-Alanine + Sulfur | cytosol | - | WP_088772103.1 | -
CYSTA: Cysteine transaminase | 2-Oxoglutarate + L-Cysteine <-> L-Glutamate + Mercaptopyruvate | cytosol | 2.6.1.3 | - | -
CYSS_2: Cysteine synthase | O-Acetyl-L-serine + Hydrogen sulfide -> Acetate + L-Cysteine | cytosol | 2.5.1.47, 2.5.1.65 | WP_088772039.1 | -
SADT2: Sulfate adenyltransferase | ATP + GTP + H2O + Sulfate -> Adenosine 5'-phosphosulfate + GDP + Phosphate + Diphosphate | cytosol | 2.7.7.4 | WP_088771753.1 | -
ADSK: Adenylyl-sulfate kinase | Adenosine 5'-phosphosulfate + ATP -> ADP + H+ + 3'-Phosphoadenylyl sulfate | cytosol | 2.7.1.25 | WP_088771659.1 | -
PAPSR: Phosphoadenylyl-sulfate reductase (thioredoxin) | 3'-Phosphoadenylyl sulfate + Reduced thioredoxin -> 2 H+ + Adenosine 3',5'-bisphosphate + Sulfite + Oxidized thioredoxin | cytosol | 1.8.4.8 | WP_088772840.1 | -
BPNT: 3',5'-bisphosphate nucleotidase | H2O + Adenosine 3',5'-bisphosphate -> AMP + Phosphate | cytosol | 3.1.3.7 | - | -
PAPSR2: Phosphoadenylyl-sulfate reductase (glutaredoxin) | Glutaredoxin (reduced) + 3'-Phosphoadenylyl sulfate -> Glutaredoxin (oxidized) + 2 H+ + Adenosine 3',5'-bisphosphate + Sulfite | cytosol | 1.8.4.8 | WP_088772807.1 or WP_088773265.1 | -
SERAT: Serine O-acetyltransferase | Acetyl-CoA + L-Serine <-> O-Acetyl-L-serine + Coenzyme A | cytosol | 2.3.1.30 | WP_088772129.1 | -
SLCYSS: O-acetyl-L-serine sulfhydrylase | O-Acetyl-L-serine + Thiosulfate -> Acetate + S-Sulfo-L-cysteine | cytosol | 2.5.1.47 | WP_088772039.1 | -
SCYSSL: S-sulfo-L-cysteine sulfite lyase | 2 Reduced glutathione + S-Sulfo-L-cysteine -> L-Cysteine + Oxidized glutathione + H+ + Sulfite | cytosol | - | - | -